Dimethylallyl diphosphate biosynthesis in Flexivirga caeni

Class: Isoprenoid biosynthesis. Proteins placed by automatic annotation (unreviewed entries).

Sub-pathway: dimethylallyl diphosphate from (2E)-4-hydroxy-3-methylbutenyl diphosphate
Step 1 of 1: 4-hydroxy-3-methylbut-2-enyl diphosphate reductase (EC 1.17.7.4). Genes: ispH (EFY87_10110, A0A3M9M7G3)
  isopentenyl diphosphate + 2 oxidized [2Fe-2S]-[ferredoxin] + H2O = (2E)-4-hydroxy-3-methylbut-2-enyl diphosphate + 2 reduced [2Fe-2S]-[ferredoxin] + 2 H(+) [RHEA:24488]
  dimethylallyl diphosphate + 2 oxidized [2Fe-2S]-[ferredoxin] + H2O = (2E)-4-hydroxy-3-methylbut-2-enyl diphosphate + 2 reduced [2Fe-2S]-[ferredoxin] + 2 H(+) [RHEA:24825]
Step 1 of 1: 4-hydroxy-3-methylbut-2-enyl diphosphate reductase (EC 1.17.7.4). Genes: ispH (EFY87_16180, A0A3M9M246)
  dimethylallyl diphosphate + 2 oxidized [2Fe-2S]-[ferredoxin] + H2O = (2E)-4-hydroxy-3-methylbut-2-enyl diphosphate + 2 reduced [2Fe-2S]-[ferredoxin] + 2 H(+) [RHEA:24825]
  isopentenyl diphosphate + 2 oxidized [2Fe-2S]-[ferredoxin] + H2O = (2E)-4-hydroxy-3-methylbut-2-enyl diphosphate + 2 reduced [2Fe-2S]-[ferredoxin] + 2 H(+) [RHEA:24488]
